Organism: Teichococcus deserti. Proteins placed by automatic annotation (unreviewed entries).

Sub-pathway: L-cysteine from L-serine
Step 1 of 2: serine O-acetyltransferase (EC 2.3.1.30). Genes: BKE38_12870 (A0A1V2H3T9)
  L-serine + acetyl-CoA = O-acetyl-L-serine + CoA [RHEA:24560]
Step 2 of 2: cysteine synthase (EC 2.5.1.47). Genes: BKE38_18670 (A0A1V2GZG2)
  O-acetyl-L-serine + hydrogen sulfide = L-cysteine + acetate [RHEA:14829]

Pathway: L-cysteine biosynthesis (amino-acid biosynthesis) in Teichococcus deserti.
